Pathway: Peroxisome - Mycolicibacterium neoaurum NRRL B-3805
KEGG pathway myn04146
Organism: Mycolicibacterium neoaurum NRRL B-3805 (Prokaryotes > Bacteria > Actinomycetota > Mycolicibacterium)
The steps and any description are KEGG's general ones. This genome's genes are matched to them by orthology.
Class: Cellular Processes > Transport and catabolism

[Genes]
  MyAD_20755: carnitine dehydratase [K01796; EC 5.1.99.4]
  MyAD_22950: carnitine dehydratase [K01796; EC 5.1.99.4]
  MyAD_18265: acyl-CoA oxidase [K00232; EC 1.3.3.6]
  MyAD_17560: long-chain fatty acid--CoA ligase [K01897; EC 6.2.1.3]
  MyAD_21625: AMP-binding protein [K01897; EC 6.2.1.3]
  MyAD_08625: NADH pyrophosphatase [K03426; EC 3.6.1.22]
  MyAD_17985: flavoprotein [K00803; EC 2.5.1.26]
  MyAD_07715: isocitrate dehydrogenase [K00031; EC 1.1.1.42]
  MyAD_09355: hydroxymethylglutaryl-CoA lyase [K01640; EC 4.1.3.4]
  MyAD_07385: catalase [K03781; EC 1.11.1.6]
  MyAD_07510: catalase [K03781; EC 1.11.1.6]
  MyAD_04920: superoxide dismutase [K04565; EC 1.15.1.1]
  MyAD_00560: superoxide dismutase [K04564; EC 1.15.1.1]
  MyAD_10950: superoxide dismutase [K04564; EC 1.15.1.1]
